Organism: Citrus sinensis
Source: SweetorangeCyc enzyme list, placed on PMN pathways by enzyme name (computationally predicted pathway/genome database)

Reaction steps:
1. D-glucopyranose 6-phosphate => 1D-myo-inositol 3-monophosphate (EC 5.5.1.4)
   enzyme: inositol-3-phosphate synthase, encoded by ORANGE1.1G043178M.G, ORANGE1.1G010460M.G, ORANGE1.1G045499M.G, ORANGE1.1G041396M.G
2. myo-inositol + ATP => H+ + 1D-myo-inositol 3-monophosphate + ADP (EC 2.7.1.64)
   enzyme: myo-inositol 3-kinase, encoded by ORANGE1.1G038564M.G
3. 1D-myo-inositol 3-monophosphate + ATP => H+ + D-myo-inositol (3,4)-bisphosphate + ADP
   no enzyme is linked to this step in the database
   follows step 1
4. D-myo-inositol (3,4)-bisphosphate + ATP => H+ + D-myo-inositol (3,4,6)-trisphosphate + ADP
   no enzyme is linked to this step in the database
5. D-myo-inositol (3,4,6)-trisphosphate + ATP => H+ + D-myo-inositol (3,4,5,6)-tetrakisphosphate + ADP
   no enzyme is linked to this step in the database
6. D-myo-inositol (3,4,5,6)-tetrakisphosphate + ATP => H+ + D-myo-inositol 1,3,4,5,6-pentakisphosphate + ADP (EC 2.7.1.134)
   enzyme: inositol-tetrakisphosphate 1-kinase, encoded by ORANGE1.1G047754M.G, ORANGE1.1G019076M.G, ORANGE1.1G019319M.G, ORANGE1.1G037279M.G
7. ATP + D-myo-inositol 1,3,4,5,6-pentakisphosphate => ADP + phytate + H+ (EC 2.7.1.158)
   enzyme: inositol-1,3,4,5,6-pentakisphosphate 2-kinase, encoded by ORANGE1.1G013484M.G

Genes (10): ORANGE1.1G043178M.G, ORANGE1.1G010460M.G, ORANGE1.1G045499M.G, ORANGE1.1G041396M.G, ORANGE1.1G038564M.G, ORANGE1.1G047754M.G, ORANGE1.1G019076M.G, ORANGE1.1G019319M.G, ORANGE1.1G037279M.G, ORANGE1.1G013484M.G

Pathway name: 1D-myo-inositol hexakisphosphate biosynthesis III (Spirodela polyrrhiza)

Identifier: PWY-4661
Synonyms: lipid-independent phytic acid biosynthesis; lipid-independent InsP6 biosynthesis; lipid-independent phytate biosynthesis; hexakisphosphate biosynthesis (lipid-independent); phytate biosynthesis
Pathway class: Phytate Biosynthesis
Linked pathways: myo-inositol -> myo-inositol biosynthesis
Evidence in the reference record: computational

Summary (from the reference record of this pathway):
General Information: Phytate (phytic acid) is the most abundant myo-inositol phosphate (hexakisphosphate) in plant cells. Phytate serves as a storage form of myo-inositol, phosphate and mineral nutrients for utilization during seed germination and seedling growth. It is deposited within single-membrane storage organelles referred to as protein bodies and is usually present as mixed complexes with minerals (K+, Mg2+, Ca2+, Fe2+, Zn2+) known as phytin [PMID 11590064, 8744268]. Up to 80% of the total seed phosphorus is stored in phytin [PMID 15700415]. Although phytate is found in large quantities in seeds, it is also present in other plant tissues and organs such as pollen, roots, tuber and turions (for review see [PMID 14568069]). The potential of phytate to form very stable complexes with mineral and proteins confers upon this molecule its notorious antinutritional properties. Humans and monogastric animals lack the hydrolytic phytases in their digestive tract. Therefore, the high concentrations of phytate in food grains and its ability to chelate mineral cations compromise mineral absorption. Undigested phytate in animal waste also contributes to eutrophication and environmental phosphorus pollution [PMID 11590064, 11906835]. Currently, little is known of the biosynthesis of phytate. There appears to be several routes of synthesis: a lipid-dependent route which uses Ins(1,4,5)P3 produced from phosphatidylinositol 4,5-biphosphate hydrolysis by phospholipase C, and a lipid-independent route relying on the phosphorylation of myo-inositol or Ins(3)P. This Pathway in Plants: To date the biosynthesis of phytate following this pathway has only been fully reported in the aquatic monocotyledonous plant Spirodela polyrhiza [PMID 8660287] and differs from that reported in the slime mould Dictyostelium discoideum (which goes via Ins(3,4,5)P3 instead of Ins(3,4,6)P3 in this pathway). The sequence of conversions from Ins(3)P1 to phytate has been evidenced by feeding radiolabeled inositol phosphates to Spirodela polyrhiza. No enzymes are available for this organism. Several enzymes have been characterized in maize where this pathway is likely to occur [PMID 15237968, 12586875, 15918884]. Ins(3)P1 can be obtained from two different routes: the conversion of glucose-6-phosphate or myo-inositol. The first reaction is performed by an Ins(3)P1 synthase (MIPS) [PMID 15237968]. The second reaction is catalyzed by a myo-inositol kinase [PMID 15918884]. The enzymes allowing the conversion of Ins(3)P1 to phytate in this pathway have not been characterized in great detail as yet. However a myo-inositol polyphosphate kinase has been detected in maize which phosphorylates Ins(3,4,5,6)P4. Unfortunately, the exact nature of the kinase activity of this enzyme is not yet know as the reaction product have not been characterized [PMID 12586875].
